# Betalain biosynthesis - Ammodytes marinus (lesser sand-eel)
KEGG pathway ammm00965
Organism: Ammodytes marinus (lesser sand-eel)
Projected from a reference pathway through KEGG orthologs, so not all of it need apply to this organism.
Only part of this genome's gene assignments is listed here.
Class: Metabolism > Biosynthesis of other secondary metabolites

Reactions:
* Dopamine => 3-Methoxytyramine. S-Adenosyl-L-methionine + Dopamine <=> S-Adenosyl-L-homocysteine + 3-Methoxytyramine (R04301, EC 2.1.1.6). Catalysed by catechol O-methyltransferase: tomt (307248430), comtb (307248852), LOC307256969 (307256969).
